Organism: Methylobacter tundripaludum SV96. Proteins placed by automatic annotation (unreviewed entries).

Other members. Genes: efpL (Mettu_3668, G3J000), efp (Mettu_2895, G3J224)

Pathway: polypeptide chain elongation (protein biosynthesis) in Methylobacter tundripaludum SV96.
